L-histidine degradation into L-glutamate in Flaviramulus basaltis

Class: Amino-acid degradation. Proteins placed by automatic annotation (unreviewed entries).

Sub-pathway: N-formimidoyl-L-glutamate from L-histidine
Step 1 of 3: histidine ammonia-lyase (EC 4.3.1.3). Genes: SAMN05428642_103154 (A0A1K2IM04)
  L-histidine = trans-urocanate + NH4(+) [RHEA:21232]
Step 2 of 3: urocanate hydratase (EC 4.2.1.49). Genes: SAMN05428642_103153 (A0A1K2IMP3)
  4-imidazolone-5-propanoate = trans-urocanate + H2O [RHEA:13101]
Step 3 of 3: imidazolonepropionase (EC 3.5.2.7). Genes: hutI (SAMN05428642_103152, A0A1K2IMD8)
  4-imidazolone-5-propanoate + H2O = N-formimidoyl-L-glutamate [RHEA:23660]
